Organism: Salinisphaera orenii subsp. orenii MK-B5. Proteins placed by automatic annotation (unreviewed entries).

Sub-pathway: 2-oxobutanoate from L-threonine
Step 1 of 1: threonine ammonia-lyase (EC 4.3.1.19). Genes: ilvA (SAOR_03790, A0A423PUB9)
  L-threonine = 2-oxobutanoate + NH4(+) [RHEA:22108]

Sub-pathway: L-isoleucine from 2-oxobutanoate
Step 1 of 4: acetolactate synthase (EC 2.2.1.6). Genes: SAOR_06995 (A0A423PPT1), SAOR_07000 (A0A423PPZ9)
  2 pyruvate + H(+) = (2S)-2-acetolactate + CO2 [RHEA:25249]
Step 2 of 4: ketol-acid reductoisomerase (NADP(+)) (EC 1.1.1.86); ketol-acid reductoisomerase [NAD(P)(+)] (EC 1.1.1.383). Genes: ilvC (SAOR_06990, A0A423PPR4)
  (2R)-2,3-dihydroxy-3-methylbutanoate + NADP(+) = (2S)-2-acetolactate + NADPH + H(+) [RHEA:22068]
  (2R,3R)-2,3-dihydroxy-3-methylpentanoate + NADP(+) = (S)-2-ethyl-2-hydroxy-3-oxobutanoate + NADPH + H(+) [RHEA:13493]
Step 3 of 4: dihydroxy-acid dehydratase (EC 4.2.1.9). Genes: ilvD (SAOR_09310, A0A423PNN1)
  (2R)-2,3-dihydroxy-3-methylbutanoate = 3-methyl-2-oxobutanoate + H2O [RHEA:24809]
  (2R,3R)-2,3-dihydroxy-3-methylpentanoate = (S)-3-methyl-2-oxopentanoate + H2O [RHEA:27694]
Step 4 of 4: branched-chain-amino-acid transaminase (EC 2.6.1.42). Genes: ilvE (SAOR_03885, A0A423PUC9)
  L-valine + 2-oxoglutarate = 3-methyl-2-oxobutanoate + L-glutamate [RHEA:24813]
  L-leucine + 2-oxoglutarate = 4-methyl-2-oxopentanoate + L-glutamate [RHEA:18321]
  L-isoleucine + 2-oxoglutarate = (S)-3-methyl-2-oxopentanoate + L-glutamate [RHEA:24801]

Pathway: L-isoleucine biosynthesis (amino-acid biosynthesis) in Salinisphaera orenii subsp. orenii MK-B5.
